Pathway: Two-component system - Luteibacter rhizovicinus DSM 16549
KEGG pathway lrz02020
Organism: Luteibacter rhizovicinus DSM 16549 (Prokaryotes > Bacteria > other Gammaproteobacteria > Luteibacter)
Derived from the reference map by orthology, which does not show that the pathway is active here.
Class: Environmental Information Processing > Signal transduction

Two-component signal transduction systems enable bacteria to sense, respond, and adapt to changes in their environment or in their intracellular state. Each two-component system consists of a sensor protein-histidine kinase (HK) and a response regulator (RR). In the prototypical two-component pathway, the sensor HK phosphorylates its own conserved His residue in response to a signal(s) in the environment. Subsequently, the phosphoryl group of HK is transferred onto a specific Asp residue on the RR. The activated RR can then effect changes in cellular physiology, often by regulating gene expression. Two-component pathways thus often enable cells to sense and respond to stimuli by inducing changes in transcription.

[Interactions and regulation (reference wiring, genes placed by orthology)]
- Orthophosphate is linked to BJI69_00345 [phoR] (relation type not given).
- BJI69_00345 [phoR] activates BJI69_00340 [phoB] by phosphorylation.
- Magnesium cation is linked to BJI69_11085 [phoQ] (relation type not given).
- BJI69_11085 [phoQ] activates BJI69_11080 [phoP] by phosphorylation.
- Polymyxin B is linked to BJI69_11085 [phoQ] (relation type not given).
- L-Fucose is linked to BJI69_20715 [fusK] (relation type not given).
- BJI69_20715 [fusK] activates BJI69_20710 [fusR] by phosphorylation.
- L-Noradrenaline/L-Adrenaline activates BJI69_04250 [qseC]/BJI69_12450 [qseC].
- BJI69_04250 [qseC]/BJI69_12450 [qseC] activates BJI69_04255 [qseB]/BJI69_12410 [qseB]/BJI69_12445 [qseB] by phosphorylation.
- BJI69_04255 [qseB]/BJI69_12410 [qseB]/BJI69_12445 [qseB] induces expression of BJI69_02030 [fliC], BJI69_01910 [fliA] and motC/BJI69_02760 [motA].
- Potassium cation activates BJI69_07700 [kdpD]/BJI69_08895 [kdpD].
- BJI69_07700 [kdpD]/BJI69_08895 [kdpD] activates BJI69_07705 [kdpE]/BJI69_08890 [kdpE] by phosphorylation.
- BJI69_07705 [kdpE]/BJI69_08890 [kdpE] induces expression of BJI69_07675 [kdpA] and BJI69_07680 [kdpB].
- BJI69_13395 [desK]/BJI69_13400 [desK] activates BJI69_13405 [desR] by phosphorylation.
- Nitrogen is linked to BJI69_08390 [glnL] (relation type not given).
- BJI69_08390 [glnL] activates BJI69_08395 [glnG] by phosphorylation.
- BJI69_08395 [glnG] induces expression of BJI69_06570 [glnA].
- BJI69_03445 [pilS] activates the complex of BJI69_03450 [pilR] + BJI69_11615 [rpoN] by phosphorylation.
- The complex of BJI69_03450 [pilR] + BJI69_11615 [rpoN] induces expression of BJI69_13030 [pilA]/BJI69_13035 [pilA]/BJI69_15705 [pilA].
- L-Noradrenaline/L-Adrenaline is linked to BJI69_04250 [qseC]/BJI69_12450 [qseC] (relation type not given).
- The complex of BJI69_01745 [pilJ] + BJI69_01735 [chpA]/BJI69_01740 [chpA] + BJI69_01750 [pilI] activates BJI69_01760 [pilG] and BJI69_01755 [pilH]/BJI69_21175 [pilH] by phosphorylation.
- The complex of BJI69_13440 [cheA]/BJI69_01895 [cheA] + BJI69_08080 [tsr] group (BJI69_08080 [tsr], BJI69_04130 [mcp], BJI69_09010 [mcp], BJI69_13470 [mcp], BJI69_18615 [mcp], BJI69_02095 [mcp], BJI69_06395 [mcp], BJI69_11795 [mcp]) + BJI69_01870 [cheW]/BJI69_13445 [cheW]/BJI69_01875 [cheW] activates BJI69_13435 [cheY]/BJI69_01905 [cheY], BJI69_13465 [cheB]/BJI69_02605 [cheB] and BJI69_02090 [cheV] by phosphorylation.
- BJI69_13465 [cheB]/BJI69_02605 [cheB] inhibits BJI69_08080 [tsr] group by demethylation.
- BJI69_13455 [cheR]/BJI69_02600 [cheR]/BJI69_19220 [cheR] activates BJI69_08080 [tsr] group by methylation.
- BJI69_01735 [chpA]/BJI69_01740 [chpA] activates BJI69_01730 [chpB] by phosphorylation.
- BJI69_01730 [chpB] inhibits BJI69_01745 [pilJ] by demethylation.
- CAI-1 is linked to BJI69_00530 [cqsS] (relation type not given).
- BJI69_07630 [algZ] activates BJI69_07625 [algR] by phosphorylation.
- BJI69_01585 [regB] activates BJI69_01590 [regA] by phosphorylation.
- BJI69_01590 [regA] induces expression of BJI69_03930 [CYC], BJI69_13120 [UQCRFS1], BJI69_13125 [CYTB], BJI69_13130 [CYC1], BJI69_09740 [cydA]/BJI69_19055 [cydA], BJI69_09745 [cydB]/BJI69_19060 [cydB] and BJI69_09750 [cydX].
- BJI69_13475 [hsbA] inhibits BJI69_02105 [flgM].
- BJI69_02105 [flgM] inhibits BJI69_01910 [fliA].

[Genes]
- BJI69_00345: phosphate regulon sensor histidine kinase PhoR [K07636; EC 2.7.13.3]
- BJI69_00340: phosphate regulon transcriptional regulatory protein PhoB [K07657]
- BJI69_10335: hypothetical protein [K02040]
- BJI69_15185: phosphate ABC transporter substrate-binding protein PstS [K02040]
- BJI69_11085: two-component sensor histidine kinase [K07637; EC 2.7.13.3]
- BJI69_11080: DNA-binding response regulator [K07660]
- BJI69_16140: protease Do [K04771; EC 3.4.21.107]
- BJI69_04400: efflux transporter periplasmic adaptor subunit [K07799]
- BJI69_09085: efflux transporter periplasmic adaptor subunit [K07799]
- BJI69_17240: efflux transporter periplasmic adaptor subunit [K07799]
- BJI69_19475: hypothetical protein [K07799]
- BJI69_09090: acriflavine resistance protein B [K07788]
- BJI69_17245: multidrug transporter subunit MdtC [K07788]
- BJI69_19470: multidrug transporter subunit MdtC [K07788]
- BJI69_09095: acriflavin resistance protein [K07789]
- BJI69_07780: acriflavin resistance protein [K07789]
- BJI69_17250: nodulation protein [K07789]
- BJI69_19465: multidrug transporter subunit MdtC [K07789]
- BJI69_10375: copper-binding protein [K07810]
- BJI69_10385: efflux transporter periplasmic adaptor subunit [K07798]
- BJI69_10380: cation transporter [K07787]
- BJI69_04250: two-component sensor histidine kinase [K07645; EC 2.7.13.3]
- BJI69_12450: two-component sensor histidine kinase [K07645; EC 2.7.13.3]
- BJI69_04255: DNA-binding response regulator [K07666]
- BJI69_12410: DNA-binding response regulator [K07666]
- BJI69_12445: DNA-binding response regulator [K07666]
- BJI69_02030: flagellin [K02406]
- BJI69_01910: RNA polymerase sigma factor FliA [K02405]
- motC (BJI69_01890): flagellar motor protein [K02556]
- BJI69_02760: flagellar motor stator protein MotA [K02556]
- BJI69_07700: histidine kinase [K07646; EC 2.7.13.3]
- BJI69_08895: hypothetical protein [K07646; EC 2.7.13.3]
- BJI69_07705: DNA-binding response regulator [K07667]
- BJI69_08890: DNA-binding response regulator [K07667]
- BJI69_07675: potassium-transporting ATPase subunit KdpA [K01546]
- BJI69_07680: potassium-transporting ATPase subunit B [K01547; EC 7.2.2.6]
- BJI69_09490: heme A synthase [K02259; EC 1.17.99.9]
- BJI69_07230: chromosomal replication initiation protein DnaA [K02313]
- BJI69_07890: hypothetical protein [K14205; EC 2.3.2.3]
- BJI69_10275: histidine kinase [K14980; EC 2.7.13.3]
- BJI69_03405: hypothetical protein [K08641; EC 3.4.13.22]
- BJI69_14760: CoA ester lyase [K01644; EC 4.1.3.34]
- BJI69_07630: sensor histidine kinase [K08082; EC 2.7.13.3]
- BJI69_07625: DNA-binding response regulator [K08083]
- BJI69_09230: ABC transporter [K09697; EC 7.2.2.4]
- BJI69_09235: ABC transporter permease [K09696]
- BJI69_12825: hypothetical protein [K07675; EC 2.7.13.3]
- BJI69_20715: sensor histidine kinase [K20263; EC 2.7.13.3]
- BJI69_20710: DNA-binding response regulator [K20264]
- BJI69_15280: hypothetical protein [K07687]
- BJI69_04920: hypothetical protein [K07687]
- BJI69_13940: hypothetical protein [K07687]
- BJI69_18625: hypothetical protein [K07687]
- BJI69_17070: hypothetical protein [K07687]
- BJI69_14515: DNA-binding response regulator [K07689]
- BJI69_13910: carbon storage regulator [K03563]
- BJI69_04925: hypothetical protein [K07679; EC 2.7.13.3]
- BJI69_15285: hypothetical protein [K07679; EC 2.7.13.3]
- BJI69_17075: hypothetical protein [K07679; EC 2.7.13.3]
- BJI69_11500: serine hydrolase [K01467; EC 3.5.2.6]
- BJI69_13395: hypothetical protein [K07778; EC 2.7.13.3]
- BJI69_13400: two-component sensor histidine kinase [K07778; EC 2.7.13.3]
- BJI69_13405: DNA-binding response regulator [K07693]
- BJI69_09200: hypothetical protein [K27078]
- BJI69_09215: hypothetical protein [K27078]
- BJI69_09210: hypothetical protein [K07346]
- BJI69_03585: hypothetical protein [K07347]
- BJI69_09205: hypothetical protein [K07347]
- BJI69_02245: [protein-PII] uridylyltransferase [K00990; EC 2.7.7.59]
- BJI69_08390: PAS domain-containing sensor histidine kinase [K07708; EC 2.7.13.3]
- BJI69_08395: nitrogen regulation protein NR(I) [K07712]
- BJI69_06570: type I glutamate--ammonia ligase [K01915; EC 6.3.1.2]
- BJI69_08415: acetyl-CoA acetyltransferase [K00626; EC 2.3.1.9]
- BJI69_01225: acetyl-CoA acetyltransferase [K00626; EC 2.3.1.9]
- BJI69_03960: C4-dicarboxylate transporter DctA [K11103]
- BJI69_16445: C4-dicarboxylate transporter DctA [K11103]
- BJI69_03445: two-component sensor histidine kinase [K02668; EC 2.7.13.3]
- BJI69_03450: sigma-54-dependent Fis family transcriptional regulator [K02667]
- BJI69_11615: RNA polymerase sigma-54 factor [K03092]
- BJI69_13030: prepilin-type N-terminal cleavage/methylation domain-containing protein [K02650]
- BJI69_13035: prepilin-type N-terminal cleavage/methylation domain-containing protein [K02650]
- BJI69_15705: hypothetical protein [K02650]
- BJI69_13455: chemotaxis protein CheR [K00575; EC 2.1.1.80]
- BJI69_02600: chemotaxis protein CheR [K00575; EC 2.1.1.80]
- BJI69_19220: chemotaxis protein CheR [K00575; EC 2.1.1.80]
- BJI69_04130: hypothetical protein [K03406]
- BJI69_09010: chemotaxis protein [K03406]
- BJI69_13470: chemotaxis protein [K03406]
- BJI69_18615: chemotaxis protein [K03406]
- BJI69_02095: hypothetical protein [K03406]
- BJI69_06395: histidine kinase [K03406]
- BJI69_11795: hypothetical protein [K03406]
- BJI69_08080: hypothetical protein [K05874]
- BJI69_01870: hypothetical protein [K03408]
- BJI69_13445: chemotaxis protein CheW [K03408]
- BJI69_01875: hypothetical protein [K03408]
- BJI69_13440: chemotaxis protein CheA [K03407; EC 2.7.13.3]
- BJI69_01895: chemotaxis protein CheA [K03407; EC 2.7.13.3]
- BJI69_13435: response regulator [K03413]
- BJI69_01905: response regulator [K03413]
- BJI69_13465: chemotaxis response regulator protein-glutamate methylesterase [K03412; EC 3.1.1.61, 3.5.1.44]
- BJI69_02605: hypothetical protein [K03412; EC 3.1.1.61, 3.5.1.44]
- BJI69_02090: chemotaxis protein [K03415]
- BJI69_01745: chemotaxis protein [K02660]
- BJI69_01750: chemotaxis protein CheW [K02659]
- BJI69_01735: hypothetical protein [K06596]
- BJI69_01740: hypothetical protein [K06596]
- BJI69_01760: pilus assembly protein PilG [K02657]
- BJI69_01755: two-component system response regulator [K02658]
- BJI69_21175: two-component system response regulator [K02658]
- BJI69_01730: hypothetical protein [K06597]
- BJI69_01725: chemotaxis protein CheW [K06598]
- BJI69_00530: hypothetical protein [K10916; EC 2.7.13.3, 3.1.3.-]
- BJI69_02005: Fis family transcriptional regulator [K10941]
- BJI69_04850: transcriptional regulator Crp [K10914]
- BJI69_01585: two-component sensor histidine kinase [K15011; EC 2.7.13.3]
- BJI69_01590: two-component system response regulator [K15012]
- BJI69_13120: ubiquinol-cytochrome c reductase iron-sulfur subunit [K00411; EC 7.1.1.8]
- BJI69_13125: cytochrome b [K00412]
- BJI69_13130: cytochrome c1 [K00413]
- BJI69_03930: cytochrome C [K08738]
- BJI69_09740: cytochrome d terminal oxidase subunit 1 [K00425; EC 7.1.1.7]
- BJI69_19055: hypothetical protein [K00425; EC 7.1.1.7]
- BJI69_09745: cytochrome d ubiquinol oxidase subunit II [K00426; EC 7.1.1.7]
- BJI69_19060: cytochrome d ubiquinol oxidase subunit II [K00426; EC 7.1.1.7]
- BJI69_09750: cyd operon protein YbgT [K00424; EC 7.1.1.7]
- BJI69_00650: hypothetical protein [K12340]
- BJI69_06945: type I secretion protein TolC [K12340]
- BJI69_09955: type I secretion protein TolC [K12340]
- BJI69_16880: sugar ABC transporter substrate-binding protein [K01991]
- BJI69_06305: hypothetical protein [K07165]
- BJI69_17280: hypothetical protein [K07165]
- BJI69_13475: anti-anti-sigma factor [K20978]
- BJI69_02105: flagellar biosynthesis anti-sigma factor FlgM [K02398]
